Methylglyoxal degradation in Sphingomonas kaistensis

Class: Secondary metabolite metabolism. Proteins placed by automatic annotation (unreviewed entries).

Sub-pathway: (R)-lactate from methylglyoxal
Step 2 of 2: hydroxyacylglutathione hydrolase (EC 3.1.2.6). Genes: gloB (GGQ97_000885, A0A7X6BGI9)
  an S-(2-hydroxyacyl)glutathione + H2O = a 2-hydroxy carboxylate + glutathione + H(+) [RHEA:21864]
